molybdenum cofactor biosynthesis in Paraburkholderia fungorum
Subsystem of Paraburkholderia_fungorum_MAG_03__testmultiplegenomes_RAST_fbamodel_SEED_model (TheMEMOLab/SalmonMicrobialGenomeAtlas_SMGA), a genome-scale metabolic model of Paraburkholderia fungorum. It holds 6 reactions and 7 genes.
The model file names no subsystems; reactions are grouped by the subsystem or pathway that their identifiers have in BiGG, VMH, KEGG or MetaCyc, so a group may be only a fragment of its pathway.

1. adenylyltransferase and sulfurtransferase MOCS3, EC 2.7.7.80
   PPi + Carboxyadenylated-MPT-synthases → ATP + MPT Synthases  (cytosol_0)
   Genes: Paraburkholderia_fungorum_MAG_03__testmultiplegenomes.RAST.CDS.4975

2. thiocarboxylated molybdopterin synthase cyclic pyranopterin monophosphate sulfurtransferase, EC 2.8.1.12
   Molybdopterin + 2 MPT Synthases → H2O + 8-amino-2,12,12-trihydroxy-4,4a,5a,6,9,10,11,11a,12,12a-decahydro-[1,3,2]dioxaphosphinino[4',5':5,6]pyrano[3,2-g]pteridine 2-oxide + 2 Thiocarboxylated-MPT-synthases  (cytosol_0)
   Genes: Paraburkholderia_fungorum_MAG_03__testmultiplegenomes.RAST.CDS.998

3. rxn45996_c0, EC 4.6.1.17
   H2O + (8S)-3',8-cyclo-7,8-dihydroguanosine 5'-triphosphate ⇌ PPi + 8-amino-2,12,12-trihydroxy-4,4a,5a,6,9,10,11,11a,12,12a-decahydro-[1,3,2]dioxaphosphinino[4',5':5,6]pyrano[3,2-g]pteridine 2-oxide  (cytosol_0)
   Genes: Paraburkholderia_fungorum_MAG_03__testmultiplegenomes.RAST.CDS.4632

4. rxn45425_c0, EC 4.1.99.22
   S-Adenosyl-L-methionine + GTP + A(H2) ⇌ L-Methionine + H+ + 5'-Deoxyadenosine + an oxidized electron carrier + (8S)-3',8-cyclo-7,8-dihydroguanosine 5'-triphosphate  (cytosol_0)
   Genes: Paraburkholderia_fungorum_MAG_03__testmultiplegenomes.RAST.CDS.3123

5. ATP:molybdopterin adenylyltransferase, EC 2.7.7.75
   ATP + Molybdopterin ⇌ PPi + 5'-O-{[({[(5aR,8R,9aR)-2-amino-4-oxo-6-sulfanyl-7-sulfido-3,5,5a,8,9a,10-hexahydro-4H-pyrano[3,2-g]pteridin-8-yl]methoxy}phosphinato)oxy]phosphinato}adenosine  (cytosol_0)
   Genes: Paraburkholderia_fungorum_MAG_03__testmultiplegenomes.RAST.CDS.3077

6. adenylyl molybdopterin molybdate molybdate transferase AMP forming, EC 2.10.1.1
   H+ + Molybdate + 5'-O-{[({[(5aR,8R,9aR)-2-amino-4-oxo-6-sulfanyl-7-sulfido-3,5,5a,8,9a,10-hexahydro-4H-pyrano[3,2-g]pteridin-8-yl]methoxy}phosphinato)oxy]phosphinato}adenosine → H2O + AMP + Mo-molybdopterin  (cytosol_0)
   Genes: Paraburkholderia_fungorum_MAG_03__testmultiplegenomes.RAST.CDS.1000 or Paraburkholderia_fungorum_MAG_03__testmultiplegenomes.RAST.CDS.3121

Genes: Paraburkholderia_fungorum_MAG_03__testmultiplegenomes.RAST.CDS.4975, Paraburkholderia_fungorum_MAG_03__testmultiplegenomes.RAST.CDS.3123, Paraburkholderia_fungorum_MAG_03__testmultiplegenomes.RAST.CDS.4632, Paraburkholderia_fungorum_MAG_03__testmultiplegenomes.RAST.CDS.1000, Paraburkholderia_fungorum_MAG_03__testmultiplegenomes.RAST.CDS.3121, Paraburkholderia_fungorum_MAG_03__testmultiplegenomes.RAST.CDS.998, Paraburkholderia_fungorum_MAG_03__testmultiplegenomes.RAST.CDS.3077